# Glycerolipid metabolism - Sulfolobales archaeon HS-7
KEGG pathway sahs00561
Organism: Sulfolobales archaeon HS-7 (Prokaryotes > Archaea > Thermoproteota > unclassified Sulfolobales)
Genes are placed on KEGG's reference pathway by orthology. The organism may not use every step.
Class: Metabolism > Lipid metabolism

Reactions:
UDP-glucose => UDP-6-sulfoquinovose. UDP-glucose + Sulfite <=> UDP-6-sulfoquinovose + H2O (R05775, EC 3.13.1.1). Catalysed by UDP-sulfoquinovose synthase: HS7_04780.
D-Glyceraldehyde <=> D-Glycerate. D-Glyceraldehyde + NAD+ + H2O <=> D-Glycerate + NADH + H+ (R01752, EC 1.2.1.3). Catalysed by aldehyde dehydrogenase (NAD+): HS7_10320.
D-Glycerate => 2-Phospho-D-glycerate. D-Glycerate + ATP <=> 2-Phospho-D-glycerate + ADP (R08572, EC 2.7.1.165). Catalysed by glycerate 2-kinase: HS7_04670.
